# Chlorocyclohexane and chlorobenzene degradation - Chromohalobacter canadensis
KEGG pathway ccag00361
Organism: Chromohalobacter canadensis (Prokaryotes > Bacteria > other Gammaproteobacteria > Chromohalobacter)
Genes are placed on KEGG's reference pathway by orthology. The organism may not use every step.
Only part of this genome's gene assignments is listed here.
Class: Metabolism > Xenobiotics biodegradation and metabolism

Reactions:
  2,5-Dichloro-carboxymethylenebut-2-en-4-olide => 2,5-Dichloro-4-oxohex-2-enedioate. 2,5-Dichloro-carboxymethylenebut-2-en-4-olide + H2O <=> 2,5-Dichloro-4-oxohex-2-enedioate (R06835, EC 3.1.1.45). Catalysed by carboxymethylenebutenolidase: SR908_04165, SR908_13825.
  Chloroacetic acid => Glycolate. Chloroacetic acid + H2O <=> Glycolate + Hydrochloric acid (R05287, EC 3.8.1.2). Catalysed by 2-haloacid dehalogenase: SR908_04320.
  cis-2-Chloro-4-carboxymethylenebut-2-en-1,4-olide => 2-Chloromaleylacetate. cis-2-Chloro-4-carboxymethylenebut-2-en-1,4-olide + H2O <=> 2-Chloromaleylacetate (R05511, EC 3.1.1.45). Catalysed by carboxymethylenebutenolidase: SR908_04165, SR908_13825.
  trans-4-Carboxymethylenebut-2-en-4-olide => 2-Maleylacetate. trans-4-Carboxymethylenebut-2-en-4-olide + H2O <=> 2-Maleylacetate (R06838, EC 3.1.1.45). Catalysed by carboxymethylenebutenolidase: SR908_04165, SR908_13825.
  4-Chlorocatechol => 3-Chloro-cis,cis-muconate. 4-Chlorocatechol + Oxygen <=> 3-Chloro-cis,cis-muconate (R04258, EC 1.13.11.1). Catalysed by catechol 1,2-dioxygenase: catA (SR908_06655).
  cis-4-Carboxymethylenebut-2-en-4-olide => 2-Maleylacetate. cis-4-Carboxymethylenebut-2-en-4-olide + H2O <=> 2-Maleylacetate (R03893, EC 3.1.1.45). Catalysed by carboxymethylenebutenolidase: SR908_04165, SR908_13825.
  3-Chloro-cis,cis-muconate => Protoanemonin. 3-Chloro-cis,cis-muconate <=> Protoanemonin + Hydrochloric acid + CO2 (R05390, EC 5.5.1.1). Catalysed by muconate cycloisomerase: SR908_06665.
  Protoanemonin => cis-Acetylacrylate. Protoanemonin + H2O <=> cis-Acetylacrylate (R05510, EC 3.1.1.45). Catalysed by carboxymethylenebutenolidase: SR908_04165, SR908_13825.
  Tetrachlorocatechol => Tetrachloro-cis,cis-muconate. Tetrachlorocatechol + Oxygen <=> Tetrachloro-cis,cis-muconate (R09134, EC 1.13.11.1). Catalysed by catechol 1,2-dioxygenase: catA.
  2,3,5-Trichlorodienelactone => 2,3,5-Trichloromaleylacetate. 2,3,5-Trichlorodienelactone + H2O <=> 2,3,5-Trichloromaleylacetate (R09136, EC 3.1.1.45). Catalysed by carboxymethylenebutenolidase: SR908_04165, SR908_13825.
